Glycine biosynthesis in Dorea longicatena

Class: Amino-acid biosynthesis. Proteins placed by automatic annotation (unreviewed entries).

Sub-pathway: glycine from L-serine
Step 1 of 1: glycine hydroxymethyltransferase (EC 2.1.2.1). Genes: glyA (DW265_05335, A0A414SYG2), glyA (DW265_04005, A0A414T0B9)
  (6R)-5,10-methylene-5,6,7,8-tetrahydrofolate + glycine + H2O = (6S)-5,6,7,8-tetrahydrofolate + L-serine [RHEA:15481]
